Lanosterol biosynthesis in Dimargaris cristalligena

Class: Terpene metabolism. Proteins placed by automatic annotation (unreviewed entries).

Sub-pathway: lanosterol from farnesyl diphosphate
Step 1 of 3: squalene synthase (EC 2.5.1.21). Genes: BJ085DRAFT_19853 (A0A4P9ZW37)
  2 (2E,6E)-farnesyl diphosphate + NADH + H(+) = squalene + 2 diphosphate + NAD(+) [RHEA:32299]
  2 (2E,6E)-farnesyl diphosphate + NADPH + H(+) = squalene + 2 diphosphate + NADP(+) [RHEA:32295]
Step 2 of 3: squalene monooxygenase (EC 1.14.14.17). Genes: BJ085DRAFT_36743 (A0A4Q0A2P6)
  squalene + reduced [NADPH--hemoprotein reductase] + O2 = (S)-2,3-epoxysqualene + oxidized [NADPH--hemoprotein reductase] + H2O + H(+) [RHEA:25282]
